A KEGG organism pathway
Organism: Aliiglaciecola sp. LCG003 (Prokaryotes > Bacteria > other Gammaproteobacteria > Aliiglaciecola)
Derived from the reference map by orthology, which does not show that the pathway is active here.

Reaction sequence 1 (genes listed for only part of it)
(1) D-Mannose => D-Mannose 6-phosphate. Reaction R01326. No gene is listed for this step.
(2) D-Mannose 6-phosphate <=> D-Mannose 1-phosphate (R01818, EC 5.4.2.8). Catalysed by phosphomannomutase: QR722_08020.
(3) D-Mannose 1-phosphate => GDP-mannose. GTP + D-Mannose 1-phosphate <=> Diphosphate + GDP-mannose (R00885, EC 2.7.7.13). Catalysed by mannose-1-phosphate guanylyltransferase: QR722_06040; mannose-1-phosphate guanylyltransferase: QR722_08015.

Further reactions
* D-Fructose => D-Fructose 6-phosphate. ATP + D-Fructose <=> ADP + D-Fructose 6-phosphate (R00760, EC 2.7.1.4). Catalysed by fructokinase: QR722_01930.
* D-Fructose 6-phosphate => D-Fructose 1,6-bisphosphate. ATP + D-Fructose 6-phosphate <=> ADP + D-Fructose 1,6-bisphosphate (R00756, EC 2.7.1.11). Catalysed by 6-phosphofructokinase 1: QR722_08205.
* D-Fructose 1,6-bisphosphate => D-Fructose 6-phosphate. D-Fructose 1,6-bisphosphate + H2O <=> D-Fructose 6-phosphate + Orthophosphate (R00762, EC 3.1.3.11). Catalysed by fructose-1,6-bisphosphatase I: QR722_01135.
* D-Fructose 1,6-bisphosphate <=> D-Glyceraldehyde 3-phosphate. D-Fructose 1,6-bisphosphate <=> Glycerone phosphate + D-Glyceraldehyde 3-phosphate (R01068, EC 4.1.2.13). Catalysed by fructose-bisphosphate aldolase, class I: QR722_15040.
* D-Glyceraldehyde 3-phosphate <=> Glycerone phosphate (R01015, EC 5.3.1.1). Catalysed by triosephosphate isomerase (TIM): tpiA (QR722_10560).
* D-Fructose 1-phosphate <=> Glycerone phosphate + D-Glyceraldehyde (R02568, EC 4.1.2.13). Catalysed by fructose-bisphosphate aldolase, class I: QR722_15040.
* 2-(alpha-D-Mannosyl)-3-phosphoglycerate => 2-O-(alpha-D-Mannosyl)-D-glycerate. 2-(alpha-D-Mannosyl)-3-phosphoglycerate + H2O <=> 2-O-(alpha-D-Mannosyl)-D-glycerate + Orthophosphate (R05790, EC 3.1.3.70). Catalysed by mannosyl-3-phosphoglycerate phosphatase: QR722_08875.
* L-Rhamnose <=> L-Rhamnulose (R02437, EC 5.3.1.14). Catalysed by L-rhamnose isomerase / sugar isomerase: rhaI (QR722_01230).
* alpha-D-Glucose <=> D-Fructose (R00878, EC 5.3.1.5). Catalysed by xylose isomerase: xylA (QR722_15100).

The pathway described above: Fructose and mannose metabolism - Aliiglaciecola sp. LCG003
KEGG pathway alii00051
Class: Metabolism > Carbohydrate metabolism
